Oxidative phosphorylation in Lachancea dasiensis

Class: Energy metabolism. Proteins placed by automatic annotation (unreviewed entries).

Other members. Genes: LADA_0E07646G (A0A1G4JCZ2), LADA_0G03576G (A0A1G4JRT6), LADA_0H13542G (A0A1G4K440), LADA_0H13520G (A0A1G4K4E5)
